Glycerolipid metabolism in unclassified Prevotella (metagenomic species pangenome msp_1106)
Subsystem of Gut microbiome atlas model msp_1106, a genome-scale metabolic model of unclassified Prevotella (metagenomic species pangenome msp_1106). It holds 7 reactions.
The model file names no subsystems; reactions are grouped by the subsystem or pathway that their identifiers have in BiGG, VMH, KEGG or MetaCyc, so a group may be only a fragment of its pathway.

- NADH + H+ + Glycerone => NAD + Glycerol in the cytosol. Glycerol:NAD+ oxidoreductase (EC 1.1.1.6), no gene assigned.
- 1-Acyl-sn-glycerol 3-phosphate + Acyl-CoA => CoA + 1,2-diacyl-sn-glycerol 3-phosphate in the cytosol. 1-acylglycerol-3-phosphate O-acyltransferase (EC 2.3.1.51), no gene assigned.
- Phosphatidylglycerol + Diglucosyl-diacylglycerol <=> 1,2-Diacyl-sn-glycerol + Glycerophosphoglycoglycerolipid in the cytosol. Phosphatidylglycerol:membrane-derived-oligosaccharide-D-glucose (EC 2.7.8.20), no gene assigned.
- ATP + 1,2-Diacyl-sn-glycerol => ADP + 1,2-diacyl-sn-glycerol 3-phosphate in the cytosol. ATP:1,2-diacylglycerol 3-phosphotransferase (EC 2.7.1.107), no gene assigned.
- H2O + 1,2-Diacyl-sn-glycerol => Carboxylic acid + H+ + Glyceride in the cytosol. 1,2-Diacyl-sn-glycerol acylhydrolase (EC 3.1.1.3, 3.1.1.79), no gene assigned.
- H2O + Glyceride => Carboxylic acid + H+ + Glycerol in the cytosol. Glycerol-ester acylhydrolase (EC 3.1.1.23, 3.1.1.79), no gene assigned.
- H2O + DGDG => Galactose + MGDG in the cytosol. Digalactosyl-diacylglycerol galactohydrolase (EC 3.2.1.22), no gene assigned.